Staphylococcus epidermidis HD12-6

Carbohydrate-active enzymes of this genome, by CAZy family (locus or protein name [GenBank protein]).
Taxonomy ID: 1282
Lineage: cellular organisms; Bacteria; Bacillati; Bacillota; Bacilli; Caryophanales; Staphylococcaceae; Staphylococcus
Glycoside Hydrolases (GH) in 12 proteins; GlycosylTransferases (GT) in 20 proteins; Carbohydrate Esterases (CE) in 2 proteins; Carbohydrate-Binding Modules (CBM) in 4 proteins

GH1 (1): H6K57_03340 (LacG) [QRL33014.1]
GH13 (1): H6K57_06350 [QRL31381.1]
GH25 (1): H6K57_11410 [QRL32318.1]
GH32 (1): H6K57_04035 [QRL33139.1]
GH73 (5): H6K57_01240 [QRL32622.1]; H6K57_02855 [QRL32920.1]; H6K57_04940 [QRL33276.1]; H6K57_05130 [QRL33309.1]; H6K57_08655 [QRL31823.1]
GH170 (1): H6K57_02820 [QRL32914.1]
GHnc (2): H6K57_01720 [QRL32707.1]; H6K57_03780 [QRL33095.1]
GT2 (4): H6K57_02555 [QRL32862.1]; H6K57_09930 [QRL32052.1]; H6K57_10225 [QRL32110.1]; H6K57_01100 (PgaC) [QRL32599.1]
GT4 (7): H6K57_06550 (BshA) [QRL31419.1]; H6K57_11515 [QRL32336.1]; H6K57_11170 [QRL32276.1]; H6K57_01185 (GtfA) [QRL32612.1]; H6K57_02115 [QRL32784.1]; H6K57_10605 [QRL32181.1]; H6K57_02575 [QRL32866.1]
GT8 (1): H6K57_01190 (GtfB) [QRL32613.1]
GT26 (1): H6K57_10245 [QRL32114.1]
GT28 (2): H6K57_06715 [QRL31450.1]; H6K57_08805 [QRL31848.1]
GT51 (3): H6K57_06590 [QRL31427.1]; H6K57_04435 (SgtB) [QRL33211.1]; H6K57_05305 [QRL33342.1]
GT119 (2): H6K57_08350 [QRL31764.1]; H6K57_03835 [QRL33105.1]
CE4 (1): H6K57_01090 (IcaB) [QRL32597.1]
CE9 (1): H6K57_09945 (NagA) [QRL32055.1]
CBM50 (2): H6K57_06450 (EbpS) [QRL33521.1]; H6K57_09650 [QRL32003.1]
CBM50+CBM50 (1): H6K57_10135 [QRL32093.1]
CBM50+CBM50+CBM50 (1): H6K57_11175 (AaE) [QRL32277.1]